N(7)-methylguanine-tRNA biosynthesis in Celerinatantimonas diazotrophica

Class: tRNA modification. Proteins placed by automatic annotation (unreviewed entries).

Member: tRNA (guanine(46)-N(7))-methyltransferase (EC 2.1.1.33). Genes: trmB (EV690_2955, A0A4R1J9X6)
  guanosine(46) in tRNA + S-adenosyl-L-methionine = N(7)-methylguanosine(46) in tRNA + S-adenosyl-L-homocysteine [RHEA:42708]
